sporopollenin precursors biosynthesis

Organism: Oryza meridionalis
Source: OmeridionalisCyc enzyme list, placed on PMN pathways by enzyme name (computationally predicted pathway/genome database)

Reaction steps:
1. lauroyl-CoA + H2O => H+ + laurate + coenzyme A (EC 3.1.2.2; RXN-9627)
   no enzyme is linked to this step in the database
2. laurate + NADPH + dioxygen + H+ => 7-hydroxylaurate + NADP+ + H2O (EC 1.14.13.206; RXN-12186)
   enzyme: laurate 7-monooxygenase, encoded by OMERI08G02080
3. coenzyme A + 7-hydroxylaurate + ATP => 7-hydroxylauroyl-CoA + diphosphate + AMP (EC 6.2.1.3; RXN-12184)
   no enzyme is linked to this step in the database
4. 7-hydroxylauroyl-CoA + 3 malonyl-CoA + 2 H+ => 2-(8-hydroxy-2-oxotridecyl)-6-oxopyran-4-olate + 3 CO2 + 4 coenzyme A (RXN-16407)
   no enzyme is linked to this step in the database
5. 2-(8-hydroxy-2-oxotridecyl)-6-oxopyran-4-olate + NADPH + H+ => 2-(2,8-dihydroxytridecyl)-6-oxopyran-4-olate + NADP+ (EC 1.1.1; RXN-16406)
   enzyme: tetraketide alpha-pyrone reductase, encoded by OMERI02G02180
6. 7-hydroxylauroyl-CoA + 2 NADPH + 2 H+ => dodecane-1,7-diol + coenzyme A + 2 NADP+ (EC 1.2.1.84; RXN-16408)
   no enzyme is linked to this step in the database
   follows step 3
7. stearoyl-CoA + H2O => H+ + stearate + coenzyme A (EC 3.1.2.2; RXN-9624)
   no enzyme is linked to this step in the database
8. stearate + dioxygen + a reduced [NADPH-hemoprotein reductase] => 18-hydroxystearate + an oxidized [NADPH-hemoprotein reductase] + H2O (EC 1.14.14.80; RXN-16399)
   no enzyme is linked to this step in the database
9. 18-hydroxystearate + coenzyme A + ATP => 18-hydroxystearoyl-CoA + diphosphate + AMP (EC 6.2.1.3; RXN-16401)
   no enzyme is linked to this step in the database
10. 18-hydroxystearoyl-CoA + 2 NADPH + 2 H+ => 1,18-octadecane-diol + coenzyme A + 2 NADP+ (EC 1.2.1.84; RXN-16405)
   no enzyme is linked to this step in the database
11. oleoyl-CoA + H2O => H+ + oleate + coenzyme A (EC 3.1.2.2; RXN-9666)
   no enzyme is linked to this step in the database
12. oleate + dioxygen + a reduced [NADPH-hemoprotein reductase] => 18-hydroxyoleate + an oxidized [NADPH-hemoprotein reductase] + H2O (EC 1.14.14.80; RXN-16400)
   enzyme: oleate 18-hydroxylase, encoded by OMERI03G04830
13. 18-hydroxyoleate + coenzyme A + ATP => 18-hydroxyoleoyl-CoA + diphosphate + AMP (EC 6.2.1.3; RXN-16402)
   no enzyme is linked to this step in the database
14. 18-hydroxyoleoyl-CoA + 2 NADPH + 2 H+ => (9Z)-octadec-9-ene-1,18-diol + coenzyme A + 2 NADP+ (EC 1.2.1.84; RXN-16404)
   no enzyme is linked to this step in the database
15. palmitoyl-CoA + H2O => H+ + palmitate + coenzyme A (EC 3.1.2.2; PALMITOYL-COA-HYDROLASE-RXN)
   enzyme: palmitoyl-CoA thioesterase, encoded by OMERI09G12270, OMERI01G36570, OMERI04G17840
16. palmitate + dioxygen + a reduced [NADPH-hemoprotein reductase] => 16-hydroxypalmitate + an oxidized [NADPH-hemoprotein reductase] + H2O (EC 1.14.14.80; RXN-16398)
   no enzyme is linked to this step in the database
17. 16-hydroxypalmitate + coenzyme A + ATP => 16-hydroxypalmitoyl-CoA + diphosphate + AMP (EC 6.2.1.3; RXN-16389)
   no enzyme is linked to this step in the database
18. 16-hydroxypalmitoyl-CoA + 2 NADPH + 2 H+ => 1,16-hexadecane-diol + coenzyme A + 2 NADP+ (EC 1.2.1.84; RXN-16403)
   no enzyme is linked to this step in the database

Genes (6): OMERI08G02080, OMERI02G02180, OMERI03G04830, OMERI09G12270, OMERI01G36570, OMERI04G17840

Identifier: PWY-6733
Synonyms: sporopollenin monomer biosynthesis
Pathway class: Metabolic Clusters; Plant Cell Structures
Evidence in the reference record: experimental
References: PMID 21193572

Summary (from the reference record of this pathway):
Sporopollenin is a complex polymer that constitutes the outer (exine) layer of spores and pollen wall. The sporopollenin polymer confers on the exine physical strength, chemical inertness and elasticity. The chemical composition of sporopollenin remains poorly characterized due to its extreme resistance to chemical and biological degradations. However limited data indicates the presence of aliphatic polyhydroxy compounds and phenolic hydroxyl groups [PMID 14713155]. Several genes and their encoded enzymes involved in sporopollenin biosynthesis have been identified in the recent years [PMID 21193572, 19700560, 21193570, 17496121, 19218397]. The genetic and biochemical data further suggest that sporopollenin components include hydroxylated fatty acids and their derived tetraketide α-pyrones. The sporopollenin components are presumably coupled with ester and ether linkages. Nonetheless, the exact chemical nature of the sporopollenin polymer and its components still remains to be elucidated. For example, although in vitro enzyme characterization supports the presence of tetraketide α-pyrones but their occurrence in Arabidopsis has not been reported. CYP704B1, CYP703A2, ACOS5, PKSA, PKSB, TKPR1 and TKPR2 are tightly co-expressed.
